Central carbon metabolism in cancer - Nannospalax galili (Upper Galilee mountains blind mole rat)
KEGG pathway ngi05230
Organism: Nannospalax galili (Upper Galilee mountains blind mole rat) (Eukaryotes > Animals > Mammals > Rodents)
Genes are placed on KEGG's reference pathway by orthology. The organism may not use every step.
Class: Human Diseases > Cancer: overview

Malignant transformation of cells requires specific adaptations of cellular metabolism to support growth and survival. In the early twentieth century, Otto Warburg established that there are fundamental differences in the central metabolic pathways operating in malignant tissue. He showed that cancer cells consume a large amount of glucose, maintain high rate of glycolysis and convert a majority of glucose into lactic acid even under normal oxygen concentrations (Warburg's Effects). More recently, it has been recognized that the 'Warburg effect' encompasses a similarly increased utilization of glutamine. From the intermediate molecules provided by enhanced glycolysis and glutaminolysis, cancer cells synthesize most of the macromolecules required for the duplication of their biomass and genome. These cancer-specific alterations represent a major consequence of genetic mutations and the ensuing changes of signalling pathways in cancer cells. Three transcription factors, c-MYC, HIF-1 and p53, are key regulators and coordinate regulation of cancer metabolism in different ways, and many other oncogenes and tumor suppressor genes cluster along the signaling pathways that regulate c-MYC, HIF-1 and p53.

## Interactions and regulation (reference wiring, genes placed by orthology)
Key: -> activation, -| inhibition, => induced expression, =| repressed expression, --- binding, -+- dissociation, ..> indirect effect, -/- lost interaction, ... state change.
Tp53 -> Sco2 (indirect effect)
Sirt6 -| Myc; Hif1a
Kit group (Kit, Met, Ret, Egfr, Erbb2, Ntrk1, Ntrk3, Pdgfra, Pdgfrb, Fgfr1, Fgfr2, Fgfr3, Flt3) -> Hras/Kras/Nras (indirect effect)
Hras/Kras/Nras -> Raf1
Raf1 -> Map2k1/Map2k2 (phosphorylation)
Map2k1/Map2k2 -> Mapk3/Mapk1 (phosphorylation)
Mapk3/Mapk1 -> Myc (phosphorylation)
Myc => Gls2/Gls; Slc1a5; Slc2a2; Slc2a1; Hk2 group (Hk2, Hk1, Hkdc1, Hk3); Pgam1/Pgam2/103737775 [PGAM]; Pkm/103742632 [PK]; Ldha group (Ldha, Ldhb, 103732974 [LDH], 103739303 [LDH])
Tp53 -/- Sco2
Tp53 -/- G6pd; Slc2a1/Slc2a2
Sirt6 -/- Myc; Hif1a
Hif1a => Slc2a1; Hk2 group; Pgam1/Pgam2/103737775 [PGAM]; Ldha group; Pkm/103742632 [PK]; Pfkl group (Pfkl, Pfkp, Pfkm, 108489982 [pfkA]); Pdk1/103728651 [PDK1]
Egfr -> Pik3cd group (Pik3cd, Pik3ca, Pik3cb, Pik3r2, Pik3r3, Pik3r1) (indirect effect)
Pik3cd group -> Akt3/Akt2/Akt1 (indirect effect)
Akt3/Akt2/Akt1 -> Mtor (indirect effect)
Mtor -> Hif1a; Slc7a5 (indirect effect)
Erbb2 -> Pik3cd group (indirect effect)
Met -> Pik3cd group (indirect effect)
Tp53 -/- Tigar; Pten
Pdk1/103728651 [PDK1] -| Pdha2 group (Pdha2, Pdha1, Pdhb, 103741428 [PDHA])

## Genes
Ldha (103732966): lactate dehydrogenase A [K00016; EC 1.1.1.27]
103732974: L-lactate dehydrogenase C chain-like [K00016; EC 1.1.1.27]
103739303: L-lactate dehydrogenase A-like 6A [K00016; EC 1.1.1.27]
Ldhb (103748808): lactate dehydrogenase B [K00016; EC 1.1.1.27]
Idh1 (103744452): isocitrate dehydrogenase (NADP(+)) 1, cytosolic [K00031; EC 1.1.1.42]
Idh2 (103749898): isocitrate dehydrogenase (NADP(+)) 2, mitochondrial [K00031; EC 1.1.1.42]
G6pd (103731231): glucose-6-phosphate dehydrogenase [K00036; EC 1.1.1.49, 1.1.1.363]
Pdha2 (103728085): pyruvate dehydrogenase (lipoamide) alpha 2 [K00161; EC 1.2.4.1]
Pdha1 (103736226): pyruvate dehydrogenase (lipoamide) alpha 1 [K00161; EC 1.2.4.1]
103741428: pyruvate dehydrogenase E1 component subunit alpha, testis-specific form, mitochondrial [K00161; EC 1.2.4.1]
Pdhb (103740537): pyruvate dehydrogenase (lipoamide) beta [K00162; EC 1.2.4.1]
Hk2 (103726981): hexokinase 2 [K00844; EC 2.7.1.1]
Hk1 (103729731): hexokinase 1 [K00844; EC 2.7.1.1]
Hkdc1 (103729733): hexokinase domain containing 1 [K00844; EC 2.7.1.1]
Hk3 (103745389): hexokinase 3 [K00844; EC 2.7.1.1]
Pfkl (103729352): phosphofructokinase, liver type [K00850; EC 2.7.1.11]
Pfkp (103736246): phosphofructokinase, platelet [K00850; EC 2.7.1.11]
Pfkm (103740624): phosphofructokinase, muscle [K00850; EC 2.7.1.11]
108489982: ATP-dependent 6-phosphofructokinase, platelet type [K00850; EC 2.7.1.11]
Pkm (103736842): pyruvate kinase, muscle [K00873; EC 2.7.1.40]
103742632: pyruvate kinase PKM-like [K00873; EC 2.7.1.40]
Pik3cd (103733121): phosphatidylinositol-4,5-bisphosphate 3-kinase catalytic subunit delta [K00922; EC 2.7.1.153]
Pik3ca (103738596): phosphatidylinositol-4,5-bisphosphate 3-kinase catalytic subunit alpha [K00922; EC 2.7.1.153]
Pik3cb (103742946): phosphatidylinositol-4,5-bisphosphate 3-kinase catalytic subunit beta [K00922; EC 2.7.1.153]
Pten (103738044): phosphatase and tensin homolog [K01110; EC 3.1.3.16, 3.1.3.48, 3.1.3.67]
Gls2 (103730216): glutaminase 2 [K01425; EC 3.5.1.2]
Gls (103736157): glutaminase [K01425; EC 3.5.1.2]
Pgam1 (103733203): phosphoglycerate mutase 1 [K01834; EC 5.4.2.11]
Pgam2 (103734976): phosphoglycerate mutase 2 [K01834; EC 5.4.2.11]
103737775: phosphoglycerate mutase 1-like [K01834; EC 5.4.2.11]
Pik3r2 (103726879): phosphoinositide-3-kinase regulatory subunit 2 [K02649]
Pik3r3 (103730305): phosphoinositide-3-kinase regulatory subunit 3 [K02649]
Pik3r1 (103738715): phosphoinositide-3-kinase regulatory subunit 1 [K02649]
Hras (103751075): HRas proto-oncogene, GTPase [K02833]
Ntrk1 (103750263): neurotrophic receptor tyrosine kinase 1 [K03176; EC 2.7.10.1]
Egfr (103748852): epidermal growth factor receptor [K04361; EC 2.7.10.1]
Fgfr1 (103745770): fibroblast growth factor receptor 1 [K04362; EC 2.7.10.1]
Pdgfra (103734393): platelet derived growth factor receptor alpha [K04363; EC 2.7.10.1]
Raf1 (103751450): Raf-1 proto-oncogene, serine/threonine kinase [K04366; EC 2.7.11.1]
Map2k1 (103736801): mitogen-activated protein kinase kinase 1 [K04368; EC 2.7.12.2]
Map2k2 (103737276): mitogen-activated protein kinase kinase 2 [K04369; EC 2.7.12.2]
Mapk3 (103726390): mitogen-activated protein kinase 3 [K04371; EC 2.7.11.24]
Mapk1 (103741442): mitogen-activated protein kinase 1 [K04371; EC 2.7.11.24]
Myc (103743920): v-myc avian myelocytomatosis viral oncogene homolog [K04377]
Tp53 (103752115): tumor protein p53 [K04451]
Akt3 (103746884): AKT serine/threonine kinase 3 [K04456; EC 2.7.11.1]
Akt2 (103750757): AKT serine/threonine kinase 2 [K04456; EC 2.7.11.1]
Akt1 (103752536): AKT serine/threonine kinase 1 [K04456; EC 2.7.11.1]
Erbb2 (103743825): erb-b2 receptor tyrosine kinase 2 [K05083; EC 2.7.10.1]
Pdgfrb (103747076): platelet derived growth factor receptor beta [K05089; EC 2.7.10.1]
Kit (103734391): KIT proto-oncogene receptor tyrosine kinase [K05091; EC 2.7.10.1]
Flt3 (103727235): fms related tyrosine kinase 3 [K05092; EC 2.7.10.1]
Fgfr2 (103729272): fibroblast growth factor receptor 2 [K05093; EC 2.7.10.1]
Fgfr3 (103741127): fibroblast growth factor receptor 3 [K05094; EC 2.7.10.1]
Met (103737431): MET proto-oncogene, receptor tyrosine kinase [K05099; EC 2.7.10.1]
Ntrk3 (103749925): neurotrophic receptor tyrosine kinase 3 [K05101; EC 2.7.10.1]
Ret (103733801): ret proto-oncogene [K05126; EC 2.7.10.1]
Slc1a5 (103724657): solute carrier family 1 (neutral amino acid transporter), member 5 [K05616]
Mtor (103732897): mechanistic target of rapamycin [K07203; EC 2.7.11.1]
Slc2a1 (103741911): solute carrier family 2 member 1 [K07299]
Slc2a2 (103731696): solute carrier family 2 member 2 [K07593]
Kras (103736717): KRAS proto-oncogene, GTPase [K07827]
Nras (103734938): neuroblastoma RAS viral oncogene homolog [K07828]
Slc16a3 (103729978): MFS transporter, MCT family, solute carrier family 16 (monocarboxylic acid transporters), member 3 [K08180]
Hif1a (103747967): hypoxia inducible factor 1 alpha subunit [K08268]
Sirt3 (103751056): sirtuin 3 [K11413; EC 2.3.1.286]
Sirt6 (103737237): sirtuin 6 [K11416; EC 2.3.1.286]
103728651: pyruvate dehydrogenase (acetyl-transferring) kinase isozyme 1, mitochondrial [K12077; EC 2.7.11.2]
Pdk1 (103751806): pyruvate dehydrogenase kinase 1 [K12077; EC 2.7.11.2]
Gck (103734982): glucokinase [K12407; EC 2.7.1.2]
Slc7a5 (103740035): solute carrier family 7 member 5 [K13780]
Tigar (103727546): TP53 induced glycolysis regulatory phosphatase [K14634; EC 3.1.3.46]
Sco2 (103735487): protein SCO2 [K23755]
